Pathway: Phosphotransferase system (PTS) - Photobacterium sp. CCB-ST2H9
KEGG pathway phot02060
Organism: Photobacterium sp. CCB-ST2H9 (Prokaryotes > Bacteria > other Gammaproteobacteria > Photobacterium)
The steps and any description are KEGG's general ones. This genome's genes are matched to them by orthology.
Only part of this genome's gene assignments is listed here.
Class: Environmental Information Processing > Membrane transport

Interactions and regulation (reference wiring, genes placed by orthology)
* D-Glucose is linked to the complex of crr + ptsG (relation type not given).
* The complex of crr + ptsG is linked to D-Glucose 6-phosphate (relation type not given).
* pfkB is linked to beta-D-Fructose 1,6-bisphosphate (relation type not given).
* N-Acetyl-D-glucosamine is linked to nagE (relation type not given).
* nagE is linked to N-Acetyl-D-glucosamine 6-phosphate (relation type not given).
* Maltose/D-Glucose is linked to crr (relation type not given).
* crr is linked to Maltose 6'-phosphate/D-Glucose 6-phosphate (relation type not given).
* Arbutin/Salicin/Cellobiose is linked to crr (relation type not given).
* crr is linked to Arbutin 6-phosphate/Salicin 6-phosphate/6-Phospho-beta-D-glucosyl-(1,4)-D-glucose (relation type not given).
* N-Acetyl-D-galactosamine is linked to the complex of agaV + agaE + agaW + agaF (relation type not given).
* The complex of agaV + agaE + agaW + agaF is linked to N-Acetyl-D-galactosamine 6-phosphate (relation type not given).
* D-Galactosamine is linked to agaF (relation type not given).
* agaF is linked to D-Galactosamine 6-phosphate (relation type not given).
* Nitrogen is linked to ptsN (relation type not given).
* alpha,alpha-Trehalose is linked to the complex of treB + crr (relation type not given).
* The complex of treB + crr is linked to alpha,alpha'-Trehalose 6-phosphate (relation type not given).
* N-Acetylmuramate is linked to crr (relation type not given).
* crr is linked to N-Acetylmuramic acid 6-phosphate (relation type not given).

Genes
* pfkB (L4174_007755): 1-phosphofructokinase [K00882; EC 2.7.1.56]
* agaF (L4174_016755): N-acetylgalactosamine PTS system EIIA component [K02744; EC 2.7.1.-]
* agaV (L4174_016770): N-acetylgalactosamine PTS system EIIB component [K02745; EC 2.7.1.-]
* agaW (L4174_016765): N-acetylgalactosamine PTS system EIIC component [K02746]
* agaE (L4174_016760): N-acetylgalactosamine PTS system EIID component [K02747]
* fruA (L4174_007760): fructose PTS system EIIBC or EIIC component [K02770; EC 2.7.1.202]
* crr (L4174_004160): sugar PTS system EIIA component [K02777; EC 2.7.1.-]
* ptsG (L4174_011205): glucose PTS system EIICB or EIICBA component [K02779; EC 2.7.1.199]
* ptsG (L4174_020300): glucose PTS system EIICB or EIICBA component [K02779; EC 2.7.1.199]
* nagE (L4174_005235): N-acetylglucosamine PTS system EIICBA or EIICB component [K02804; EC 2.7.1.193]
* ptsN (L4174_001815): nitrogen PTS system EIIA component [K02806; EC 2.7.1.-]
* treB (L4174_005490): trehalose PTS system EIIBC or EIIBCA component [K02819; EC 2.7.1.201]
* ptsI (L4174_004165): phosphoenolpyruvate-protein phosphotransferase (PTS system enzyme I) [K08483; EC 2.7.3.9]
* ptsP (L4174_013330): phosphotransferase system, enzyme I, PtsP [K08484; EC 2.7.3.9]
